L-isoleucine biosynthesis in Peptoniphilus harei ACS-146-V-Sch2b

Class: Amino-acid biosynthesis. Proteins placed by automatic annotation (unreviewed entries).

Sub-pathway: 2-oxobutanoate from L-threonine
Step 1 of 1: threonine ammonia-lyase (EC 4.3.1.19). Genes: ilvA (HMPREF9286_0908, E4KZF3)
  L-threonine = 2-oxobutanoate + NH4(+) [RHEA:22108]

Sub-pathway: L-isoleucine from 2-oxobutanoate
Step 4 of 4: branched-chain-amino-acid transaminase (EC 2.6.1.42). Genes: ilvE (HMPREF9286_1315, E4KZM3)
  L-valine + 2-oxoglutarate = 3-methyl-2-oxobutanoate + L-glutamate [RHEA:24813]
  L-leucine + 2-oxoglutarate = 4-methyl-2-oxopentanoate + L-glutamate [RHEA:18321]
  L-isoleucine + 2-oxoglutarate = (S)-3-methyl-2-oxopentanoate + L-glutamate [RHEA:24801]
